EMBL GEMs Actinobacillus suis ATCC 33415: Histidine metabolism
Organism: Actinobacillus suis ATCC 33415
10 reactions and 9 genes.
The model file names no subsystems; reactions are grouped by the subsystem or pathway that their identifiers have in BiGG, VMH, KEGG or MetaCyc, so a group may be only a fragment of its pathway.

- ATP + Alpha-D-Ribose 5-phosphate <=> AMP + H+ + 5-Phospho-alpha-D-ribose 1-diphosphate in the cytosol. Phosphoribosylpyrophosphate synthetase (EC 2.7.6.1), encoded by ASU1_RS02870 [WP_014991366_1].
- ATP + 5-Phospho-alpha-D-ribose 1-diphosphate => Diphosphate + 1-(5-Phosphoribosyl)-ATP in the cytosol. ATP phosphoribosyltransferase (EC 2.4.2.17), encoded by hisG [WP_015674515_1].
- H2O + 1-(5-Phosphoribosyl)-ATP => H+ + Diphosphate + 1-(5-Phosphoribosyl)-AMP in the cytosol. Phosphoribosyl-ATP pyrophosphatase (EC 3.6.1.31), encoded by hisIE [WP_015674524_1].
- H2O + 1-(5-Phosphoribosyl)-AMP => 1-(5-Phosphoribosyl)-5-[(5-phosphoribosylamino)methylideneamino]imidazole-4-carboxamide in the cytosol. Phosphoribosyl-AMP cyclohydrolase (EC 3.5.4.19), encoded by hisIE [WP_015674524_1].
- 1-(5-Phosphoribosyl)-5-[(5-phosphoribosylamino)methylideneamino]imidazole-4-carboxamide <=> 5-[(5-phospho-1-deoxyribulos-1-ylamino)methylideneamino]-1-(5-phosphoribosyl)imidazole-4-carboxamide in the cytosol. 1-(5-phosphoribosyl)-5-[(5-phosphoribosylamino)methylideneamino)imidazole-4-carboxamide isomerase (EC 5.3.1.16), encoded by hisA [WP_015674522_1].
- L-Glutamine + 5-[(5-phospho-1-deoxyribulos-1-ylamino)methylideneamino]-1-(5-phosphoribosyl)imidazole-4-carboxamide => 5-Amino-1-(5-Phospho-D-ribosyl)imidazole-4-carboxamide + D-erythro-1-(Imidazol-4-yl)glycerol 3-phosphate + L-Glutamate + H+ in the cytosol. Imidazole-glycerol-3-phosphate synthase (EC 4.1.3.-), encoded by hisH [WP_015674520_1] and hisF [WP_015674523_1].
- D-erythro-1-(Imidazol-4-yl)glycerol 3-phosphate => H2O + 3-(Imidazol-4-yl)-2-oxopropyl phosphate in the cytosol. Imidazoleglycerol-phosphate dehydratase (EC 4.2.1.19), encoded by hisB [WP_015674518_1].
- L-Glutamate + 3-(Imidazol-4-yl)-2-oxopropyl phosphate => 2-Oxoglutarate + L-Histidinol phosphate in the cytosol. Histidinol-phosphate transaminase (EC 2.6.1.9), encoded by hisC [WP_039195659_1].
- H2O + L-Histidinol phosphate => L-Histidinol + Phosphate in the cytosol. Histidinol-phosphatase (EC 3.1.3.15), encoded by hisB [WP_015674518_1].
- H2O + L-Histidinol + 2 Nicotinamide adenine dinucleotide => 3 H+ + L-Histidine + 2 Nicotinamide adenine dinucleotide - reduced in the cytosol. Histidinol dehydrogenase (EC 1.1.1.23), encoded by hisD [WP_015674516_1].

Genes: hisG, hisD, hisB, hisC, hisH, hisF, hisIE, hisA, ASU1_RS02870